Reactions with no subsystem in Gloeobacter kilaueensis JS1
Subsystem of EMBL GEMs Gloeobacter kilaueensis JS1, a genome-scale metabolic model of Gloeobacter kilaueensis JS1. It holds 15 reactions and 11 genes.

1. CYSS2, EC 2.5.1.47
   O-Acetyl-L-serine + Thiosulfate => Acetate + S-Sulfo-L-cysteine  (cytosol)
   Genes: WP_023173314.1

2. Cysteine transaminase irreversible, EC 2.6.1.3
   L-Glutamate + Mercaptopyruvate => 2-Oxoglutarate + L-Cysteine  (cytosol)

3. Cysteine lyase (nadph)
   L-Cysteine + H+ + NADPH => L-Alanine + Hydrogen sulfide + NADP+  (cytosol)
   Genes: WP_023171482.1

4. Biomass reaction
   0.000215957 10-Formyltetrahydrofolate + 0.497466 L-Alanine + 0.000215957 S-Adenosyl-L-methionine + 0.286451 L-Arginine + 0.233442 L-Asparagine + 0.233442 L-Aspartate + 52.4155 ATP + 0.00504062 Calcium + 0.00504062 Chloride + 0.000557809 CoA + 9.68419e-05 Co2+ + 0.129292 CTP + 0.000686609 Cu2+ + 0.0886878 L-Cysteine + 0.0253397 DATP + 0.0261638 DCTP + 0.0261638 DGTP + 0.0253397 DTTP + 0.000215957 FAD + 0.00650293 Fe2+ + 0.00756142 Fe3+ + 0.254849 L-Glutamine + 0.254849 L-Glutamate + 0.59329 Glycine + 0.208303 GTP + 47.0666 H2O + 0.0917461 L-Histidine + 0.281354 L-Isoleucine + 0.189029 Potassium + 0.436303 L-Leucine + 0.332324 L-Lysine + 0.148832 L-Methionine + 0.00840103 Magnesium + 0.000215957 5,10-Methylenetetrahydrofolate + 0.000669178 Mn2+ + 9.68419e-05 Menaquinol 8 + 0.00177318 NAD+ + 0.000432883 NADP+ + 0.179414 L-Phenylalanine + 0.214074 L-Proline + 0.000215957 Pyridoxal 5'-phosphate + 0.000215957 Riboflavin + 0.208977 L-Serine + 0.004201 Sulfate + 0.000215957 5,6,7,8-Tetrahydrofolate + 0.000215957 Thiamine diphosphate + 0.245675 L-Threonine + 0.0550478 L-Tryptophan + 0.133541 L-Tyrosine + 0.0968419 Undecaprenyl-diphospho-N-acetylmuramoyl-(N-acetylglucosamine)-L-ala-D-glu-meso-2,6-diaminopimeloyl-D-ala-D-ala + 0.139553 UTP + 0.409798 L-Valine + 0.000330231 Zinc => 52.2462 ADP + 52.2462 H+ + 52.242 Phosphate + 0.749462 Diphosphate  (cytosol)

5. NAD(P)H-flavin oxidoreductase, EC 1.5.1.39
   Reduced FMN + NADP+ => FMN + H+ + NADPH  (cytosol)
   Genes: WP_023175431.1

6. Glutaredoxin reductase, EC 1.8.4.2
   Glutaredoxin (oxidized) + 2 Reduced glutathione => Glutaredoxin (reduced) + Oxidized glutathione  (cytosol)
   Genes: WP_023171240.1 or WP_023174538.1

7. Glutathione peroxidase
   Oxidized glutathione + 2 H2O <=> 2 Reduced glutathione + Hydrogen peroxide  (extracellular space)
   Genes: WP_023176113.1

8. 2-hydroxyhepta-2,4-diene-1,7-dioate isomerase
   2-Hydroxyhepta-2-4-dienedioate <=> 2-Oxohept-3-ene-1,7-dioate  (cytosol)

9. Hydroxymethylglutaryl CoA synthase (ir), EC 2.3.3.10
   Acetoacetyl-CoA + Acetyl-CoA + H2O => CoA + H+ + Hydroxymethylglutaryl CoA  (cytosol)
   Genes: WP_023173197.1

10. HOPNTAL3, EC 4.1.3.39
   4-Hydroxy-2-oxopentanoate => Acetaldehyde + Pyruvate  (cytosol)

11. L-alanine dehydrogenase, EC 1.4.1.1
   H+ + NADH + Ammonium + Pyruvate => L-Alanine + H2O + NAD+  (cytosol)
   Genes: WP_023171552.1

12. Acetohydroxy acid isomeroreductase, EC 1.1.1.86
   (S)-2-Acetolactate + H+ + NADPH => (R)-2,3-Dihydroxy-3-methylbutanoate + NADP+  (cytosol)
   Genes: WP_023171385.1

13. Nicotinate phosphoribosyltransferase
   Nicotinate D-ribonucleotide + Diphosphate <=> H+ + Nicotinate + 5-Phospho-alpha-D-ribose 1-diphosphate  (cytosol)

14. Phosphoglycerate kinase
   3-Phospho-D-glyceroyl phosphate + ADP <=> 3-Phospho-D-glycerate + ATP  (cytosol)
   Genes: WP_023175125.1

15. PPGKr, EC 3.1.3.9
   D-Glucose 6-phosphate + H2O => D-Glucose + Phosphate  (cytosol)
   Genes: WP_041244830.1